MapMan bin: RNA processing > ribonuclease activities > RNA-dependent RNase P complex > component RPP21
Species: Lolium perenne
Database: MapMan bin assignment (PLAZA 5.0)
Identifier: 16.6.3.7
Parent bin: RNA processing > ribonuclease activities > RNA-dependent RNase P complex

Genes assigned to this bin (2):
- V3.Lp_chr2_0G8922
- V3.Lp_chr4_0G24480
